# Glycerophospholipid metabolism - Rhizobium esperanzae
KEGG pathway rez00564
Organism: Rhizobium esperanzae (Prokaryotes > Bacteria > Alphaproteobacteria > Rhizobium)
Derived from the reference map by orthology, which does not show that the pathway is active here.
Class: Metabolism > Lipid metabolism

[Phosphatidylcholine (PC) biosynthesis, PE => PC (module M00091, complete in this genome)]
Step 1: Phosphatidylethanolamine => Phosphatidyl-N-methylethanolamine. S-Adenosyl-L-methionine + Phosphatidylethanolamine <=> S-Adenosyl-L-homocysteine + Phosphatidyl-N-methylethanolamine (R02056, EC 2.1.1.17). Catalysed by phosphatidylethanolamine/phosphatidyl-N-methylethanolamine N-methyltransferase: AMJ99_CH00330, AMJ99_CH01320.
Step 2: Phosphatidyl-N-methylethanolamine => Phosphatidyl-N-dimethylethanolamine. S-Adenosyl-L-methionine + Phosphatidyl-N-methylethanolamine <=> S-Adenosyl-L-homocysteine + Phosphatidyl-N-dimethylethanolamine (R03424, EC 2.1.1.71). Catalysed by phosphatidylethanolamine/phosphatidyl-N-methylethanolamine N-methyltransferase: AMJ99_CH00330, AMJ99_CH01320.
Step 3: Phosphatidyl-N-dimethylethanolamine => Phosphatidylcholine. S-Adenosyl-L-methionine + Phosphatidyl-N-dimethylethanolamine <=> S-Adenosyl-L-homocysteine + Phosphatidylcholine (R01320, EC 2.1.1.71). Catalysed by phosphatidylethanolamine/phosphatidyl-N-methylethanolamine N-methyltransferase: AMJ99_CH00330, AMJ99_CH01320.

[Phosphatidylethanolamine (PE) biosynthesis, PA => PS => PE (module M00093, complete in this genome)]
Step 1: Phosphatidate => CDP-diacylglycerol. CTP + Phosphatidate <=> Diphosphate + CDP-diacylglycerol (R01799, EC 2.7.7.41). Catalysed by phosphatidate cytidylyltransferase: AMJ99_PD00210, cdsA (AMJ99_CH02058).
Step 2: CDP-diacylglycerol => Phosphatidylserine. CDP-diacylglycerol + L-Serine <=> CMP + Phosphatidylserine (R01800, EC 2.7.8.8). Catalysed by CDP-diacylglycerol---serine O-phosphatidyltransferase: pssA (AMJ99_CH01532).
Step 3: Phosphatidylserine => Phosphatidylethanolamine. Phosphatidylserine <=> Phosphatidylethanolamine + CO2 (R02055, EC 4.1.1.65). Catalysed by phosphatidylserine decarboxylase: psd (AMJ99_CH01533).

[Further reactions]
Phosphatidylcholine => Phosphatidate. Phosphatidylcholine + H2O <=> Phosphatidate + Choline (R01310, EC 3.1.4.4). Catalysed by phospholipase D1/2: AMJ99_PD00333.
1,2-Diacyl-sn-glycerol => Phosphatidate. ATP + 1,2-Diacyl-sn-glycerol <=> ADP + Phosphatidate (R02240, EC 2.7.1.107). Catalysed by diacylglycerol kinase (ATP): dgkA (AMJ99_CH02579).
1,2-Diacyl-sn-glycerol => Diacylglycerylhomoserine. 1,2-Diacyl-sn-glycerol + S-Adenosyl-L-methionine <=> Diacylglycerylhomoserine + 5'-Methylthioadenosine (R09072). Catalysed by S-adenosylmethionine-diacylglycerol 3-amino-3-carboxypropyl transferase: AMJ99_CH03032.
Diacylglycerylhomoserine => Diacylglyceryl-N,N,N-trimethylhomoserine. Diacylglycerylhomoserine + 3 S-Adenosyl-L-methionine <=> Diacylglyceryl-N,N,N-trimethylhomoserine + 3 S-Adenosyl-L-homocysteine (R09073). Catalysed by S-adenosylmethionine-diacylgycerolhomoserine-N-methlytransferase: AMJ99_CH03033.
sn-Glycero-3-phosphocholine => sn-Glycerol 3-phosphate + Choline. sn-Glycero-3-phosphocholine + H2O <=> Choline + sn-Glycerol 3-phosphate (R01030, EC 3.1.4.46). Catalysed by glycerophosphoryl diester phosphodiesterase: AMJ99_PD00230, AMJ99_CH01280, AMJ99_CH02910, AMJ99_PA00111.
sn-Glycerol 3-phosphate <=> Glycerone phosphate. sn-Glycerol 3-phosphate + NAD+ <=> Glycerone phosphate + NADH + H+ (R00842, EC 1.1.1.94). Catalysed by glycerol-3-phosphate dehydrogenase (NAD(P)+): gpsA (AMJ99_CH04181).
1-Acyl-sn-glycerol 3-phosphate => Phosphatidate. Phosphatidate + CoA <=> 1-Acyl-sn-glycerol 3-phosphate + Acyl-CoA (R02241, EC 2.3.1.51). Catalysed by 1-acyl-sn-glycerol-3-phosphate acyltransferase: AMJ99_CH04080.
sn-Glycerol 3-phosphate <=> Glycerone phosphate. sn-Glycerol 3-phosphate + NADP+ <=> Glycerone phosphate + NADPH + H+ (R00844, EC 1.1.1.94). Catalysed by glycerol-3-phosphate dehydrogenase (NAD(P)+): gpsA.
sn-Glycerol 3-phosphate <=> Glycerone phosphate. sn-Glycerol 3-phosphate + FAD <=> Glycerone phosphate + FADH2 (R00848, EC 1.1.5.3). Catalysed by glycerol-3-phosphate dehydrogenase: glpD (AMJ99_PD00132).
sn-Glycerol 3-phosphate => 1-Acyl-sn-glycerol 3-phosphate. Acyl phosphate + sn-Glycerol 3-phosphate <=> 1-Acyl-sn-glycerol 3-phosphate + Orthophosphate (R12241, EC 2.3.1.275). Catalysed by acyl phosphate:glycerol-3-phosphate acyltransferase: plsY-1 (AMJ99_CH00975), plsY-2 (AMJ99_CH01749).
Phosphatidylethanolamine => Phosphatidate. Phosphatidylethanolamine + H2O <=> Ethanolamine + Phosphatidate (R02051, EC 3.1.4.4). Catalysed by phospholipase D1/2: AMJ99_PD00333.
sn-Glycero-3-phosphoethanolamine => Ethanolamine + sn-Glycerol 3-phosphate. sn-Glycero-3-phosphoethanolamine + H2O <=> Ethanolamine + sn-Glycerol 3-phosphate (R01470, EC 3.1.4.46). Catalysed by glycerophosphoryl diester phosphodiesterase: AMJ99_PD00230, AMJ99_CH01280, AMJ99_CH02910, AMJ99_PA00111.
2-Acyl-sn-glycero-3-phosphoethanolamine => Phosphatidylethanolamine. Acyl-[acyl-carrier protein] + 2-Acyl-sn-glycero-3-phosphoethanolamine <=> Acyl-carrier protein + Phosphatidylethanolamine (R04864, EC 2.3.1.40). Catalysed by acyl-[acyl-carrier-protein]-phospholipid O-acyltransferase / long-chain-fatty-acid--[acyl-carrier-protein] ligase: aas (AMJ99_CH01044).
CDP-diacylglycerol => Phosphatidylglycerophosphate. CDP-diacylglycerol + sn-Glycerol 3-phosphate <=> CMP + Phosphatidylglycerophosphate (R01801, EC 2.7.8.5). Catalysed by CDP-diacylglycerol---glycerol-3-phosphate 3-phosphatidyltransferase: pgsA (AMJ99_CH01599).
Phosphatidylglycerol => Cardiolipin. 2 Phosphatidylglycerol <=> Cardiolipin + Glycerol (R07390, EC 2.7.8.-). Catalysed by cardiolipin synthase A/B: cls (AMJ99_PC00239).
CDP-diacylglycerol => Phosphatidylcholine. CDP-diacylglycerol + Choline <=> CMP + Phosphatidylcholine (R05794, EC 2.7.8.24). Catalysed by phosphatidylcholine synthase: pcs (AMJ99_CH02209).

[Other genes on the map]
AMJ99_CH03848: lysophospholipase protein [K01048; EC 3.1.1.5]

[Modules complete in this genome]
Phosphatidylcholine (PC) biosynthesis, PE => PC (M00091)
Phosphatidylethanolamine (PE) biosynthesis, PA => PS => PE (M00093)
